Organism: Rhodovulum euryhalinum. Proteins placed by automatic annotation (unreviewed entries).

Member. Genes: EV655_10994 (A0A4R2KED2)
  C-terminal L-cysteinyl-[HypE protein] + carbamoyl phosphate + ATP + H2O = C-terminal S-carboxamide-L-cysteinyl-[HypE protein] + AMP + phosphate + diphosphate + H(+) [RHEA:55636]

Pathway: [NiFe] hydrogenase maturation (protein modification) in Rhodovulum euryhalinum.
